A KEGG organism pathway
Organism: Sphaerobacter thermophilus (Prokaryotes > Bacteria > Thermomicrobiota > Sphaerobacter)
Genes are placed on KEGG's reference pathway by orthology. The organism may not use every step.

Reactions
- di-trans,poly-cis-Undecaprenyl diphosphate => di-trans,poly-cis-Undecaprenyl phosphate. di-trans,poly-cis-Undecaprenyl diphosphate + H2O <=> di-trans,poly-cis-Undecaprenyl phosphate + Orthophosphate (R05627, EC 3.6.1.27). Catalysed by undecaprenyl-diphosphatase: Sthe_2017.
- UDP-N-acetyl-D-glucosamine + di-trans,poly-cis-Undecaprenyl phosphate => N-Acetyl-alpha-D-glucosaminyl-diphospho-ditrans,octacis-undecaprenol. UDP-N-acetyl-D-glucosamine + di-trans,poly-cis-Undecaprenyl phosphate <=> N-Acetyl-alpha-D-glucosaminyl-diphospho-ditrans,octacis-undecaprenol + UMP (R12859, EC 2.7.8.33). Catalysed by UDP-GlcNAc:undecaprenyl-phosphate/decaprenyl-phosphate GlcNAc-1-phosphate transferase: Sthe_1282.
- N-Acetyl-alpha-D-glucosaminyl-diphospho-ditrans,octacis-undecaprenol + UDP-N-acetyl-D-mannosamine => N-Acetyl-beta-D-mannosaminyl-(1->4)-N-acetyl-alpha-D-glucosaminyl-diphospho-ditrans,octacis-undecaprenol. UDP-N-acetyl-D-mannosamine + N-Acetyl-alpha-D-glucosaminyl-diphospho-ditrans,octacis-undecaprenol <=> N-Acetyl-beta-D-mannosaminyl-(1->4)-N-acetyl-alpha-D-glucosaminyl-diphospho-ditrans,octacis-undecaprenol + UDP (R06129, EC 2.4.1.187). Catalysed by N-acetylglucosaminyldiphosphoundecaprenol N-acetyl-beta-D-mannosaminyltransferase: Sthe_1747, Sthe_3441.

Other genes on the map
- Sthe_2301: cell envelope-related transcriptional attenuator [K01005; EC 2.7.8.-]
- Sthe_2302: cell envelope-related transcriptional attenuator [K01005; EC 2.7.8.-]

This pathway is Teichoic acid biosynthesis - Sphaerobacter thermophilus.
KEGG pathway sti00552
Class: Metabolism > Glycan biosynthesis and metabolism
